Pathway: Nitrogen metabolism - Mycolicibacterium grossiae
KEGG pathway mgro00910
Organism: Mycolicibacterium grossiae (Prokaryotes > Bacteria > Actinomycetota > Mycolicibacterium)
Projected from a reference pathway through KEGG orthologs, so not all of it need apply to this organism.
Class: Metabolism > Energy metabolism

The biological process of the nitrogen cycle is a complex interplay among different microorganisms catalyzing different reactions, where nitrogen is found in various oxidation states ranging from +5 in nitrate to -3 in ammonia. The core nitrogen cycle involves four reduction pathways and two oxidation pathways. Nitrogen fixation is the process of reducing atmospheric molecular nitrogen to ammonia, a biologically useful reduced form incorporated into amino acids and other vital compounds. The ability of fixing atmospheric nitrogen by the nitrogenase enzyme complex is present in restricted prokaryotes (diazotrophs). The other reduction pathways are assimilatory nitrate reduction and dissimilatory nitrate reduction both for conversion to ammonia, and denitrification. Denitrification is a respiration in which nitrate or nitrite is reduced as a terminal electron acceptor under low oxygen or anoxic conditions, producing gaseous nitrogen compounds (N2, NO and N2O) to the atmosphere. The two oxidation pathways are nitrification and anaerobic ammonium oxidation (anammox). Nitrification is the oxidation of ammonia (NH3) with oxygen into nitrite followed by the oxidation of nitrite into nitrate. The first step is performed by ammonia-oxidizing microorganisms (e.g., Nitrosomonas and Nitrosococcus) and the second step by nitrite-oxidizing microorganisms (e.g., Nitrobacter). Anammox is a biochemical process of oxidizing ammonium (NH4+) into dinitrogen gas (N2) using nitrite as an electron acceptor. It occurs in the anammoxosome, a membrane bound compartment inside the cytoplasm, of anammox bacteria (e.g., Planctomycetes).

Assimilatory nitrate reduction, nitrate => ammonia (module M00531, partly present)
1) Nitrate => Nitrite. Reaction R00791 or R00794 or R00796 or R00798. No gene is listed for this step.
2) Nitrite => Ammonia. Ammonia + 3 NAD+ + 2 H2O <=> Nitrite + 3 NADH + 3 H+ (R00787, EC 1.7.1.15, 1.7.1.4). Catalysed by nitrite reductase (NADH) large subunit: nirB (FZ046_08120); nitrite reductase (NADH) small subunit: nirD (FZ046_08125); nitrite reductase [NAD(P)H] small subunit: FZ046_21965; nitrite reductase [NAD(P)H] large subunit: FZ046_21960. Alternatively: Ammonia + 3 NADP+ + 2 H2O <=> Nitrite + 3 NADPH + 3 H+ (R00789, EC 1.7.1.4). Catalysed by nitrite reductase [NAD(P)H] small subunit: FZ046_21965; nitrite reductase [NAD(P)H] large subunit: FZ046_21960.

Further reactions
  Ammonia => L-Glutamine. ATP + L-Glutamate + Ammonia <=> ADP + Orthophosphate + L-Glutamine (R00253, EC 6.3.1.2). Catalysed by glutamine synthetase: glnT (FZ046_03875), FZ046_16460, FZ046_20260, glnA (FZ046_22385), glnA (FZ046_22420), FZ046_23625.
  L-Glutamate <=> Ammonia. L-Glutamate + NAD+ + H2O <=> 2-Oxoglutarate + Ammonia + NADH + H+ (R00243, EC 1.4.1.2). Catalysed by glutamate dehydrogenase: FZ046_23780.
  L-Glutamate <=> Ammonia. L-Glutamate + NADP+ + H2O <=> 2-Oxoglutarate + Ammonia + NADPH + H+ (R00248, EC 1.4.1.13). Catalysed by glutamate synthase (NADPH) large chain: gltB (FZ046_04830), gltB (FZ046_18915); glutamate synthase (NADPH) small chain: FZ046_04825, FZ046_18920.
  L-Glutamine => L-Glutamate. 2 L-Glutamate + NADP+ <=> L-Glutamine + 2-Oxoglutarate + NADPH + H+ (R00114, EC 1.4.1.13). Catalysed by glutamate synthase (NADPH) large chain: gltB; glutamate synthase (NADPH) small chain: FZ046_04825, FZ046_18920.
  CO2 => HCO3-. HCO3- + H+ <=> CO2 + H2O (R10092, EC 4.2.1.1). Catalysed by carbonic anhydrase: FZ046_03075, FZ046_16910, FZ046_25385.
  HCO3- + Cyanate => Carbamate. Cyanate + H+ + HCO3- <=> CO2 + Carbamate (R03546, EC 4.2.1.104). Catalysed by cyanate lyase: cynS (FZ046_07505).
  2-Nitropropane => Nitrite. Ethylnitronate + Oxygen + Reduced FMN <=> Acetaldehyde + Nitrite + FMN + H2O (R00025, EC 1.13.12.16). Catalysed by nitronate monooxygenase: FZ046_12620, FZ046_25335.
  Formamide => Ammonia + Formate. Formamide + H2O <=> Formate + Ammonia (R00524, EC 3.5.1.49). Catalysed by formamidase: FZ046_08390.

Other genes on the map
  FZ046_21950: MFS transporter, NNP family, nitrate/nitrite transporter [K02575]

Compounds on the reference map, across all species
Oxygen; CO2; Ammonia; L-Glutamate; Formate; L-Glutamine; Nitrite; Carbamoyl phosphate; Hydroxylamine; Nitrate; HCO3-; Formamide; Nitric oxide; Nitrogen; Nitrile; Nitrous oxide; Cyanate; Carbamate; Hydrazine; Nitroalkane

Related pathways
  Arginine biosynthesis; Alanine, aspartate and glutamate metabolism; Cyanoamino acid metabolism; Glyoxylate and dicarboxylate metabolism; Methane metabolism; Other carbon fixation pathways
